Dioxin degradation - Arcobacter cloacae
KEGG pathway aclo00621
Organism: Arcobacter cloacae (Prokaryotes > Bacteria > Campylobacterota > Arcobacter)
Genes are placed on KEGG's reference pathway by orthology. The organism may not use every step.
Class: Metabolism > Xenobiotics biodegradation and metabolism

Dioxins and dioxin-like compounds, including PCDDs, PCDFs and PCBs, are persistent organic pollutants (POPs) that are resistant to environmental degradation. However, POPs can be degraded by certain microorganisms with acquisition of a novel set of enzymes, such as biphenyl degradation by Paraburkholderia xenovorans LB400 involving four novel enzymes encoded in operon-like structures. DDT, another POP, and carbazol are also known to be degraded in similar pathways.

Reactions:
- 2-Hydroxy-2,4-pentadienoate => 4-Hydroxy-2-oxopentanoate. 2-Hydroxy-2,4-pentadienoate + H2O <=> 4-Hydroxy-2-oxopentanoate (R02601, EC 4.2.1.80). Catalysed by 2-oxopent-4-enoate/cis-2-oxohex-4-enoate hydratase: dmpE (ACLO_a0141).
- 4-Hydroxy-2-oxopentanoate => Pyruvate + Acetaldehyde. Acetaldehyde + Pyruvate <=> 4-Hydroxy-2-oxopentanoate (R00750, EC 4.1.3.39). Catalysed by 4-hydroxy 2-oxovalerate aldolase: ACLO_1683; 4-hydroxy-2-oxovalerate/4-hydroxy-2-oxohexanoate aldolase: dmpG (ACLO_a0139).
- Acetaldehyde => Acetyl-CoA. Acetaldehyde + CoA + NAD+ <=> Acetyl-CoA + NADH + H+ (R00228, EC 1.2.1.10). Catalysed by acetaldehyde/propanal dehydrogenase: dmpF (ACLO_a0140).
- 2-Hydroxymuconate <=> gamma-Oxalocrotonate (R03966, EC 5.3.2.6). Catalysed by 4-oxalocrotonate tautomerase: dmpI (ACLO_a0137), ACLO_0963.
- gamma-Oxalocrotonate => 2-Hydroxy-2,4-pentadienoate. gamma-Oxalocrotonate <=> 2-Hydroxy-2,4-pentadienoate + CO2 (R02602, EC 4.1.1.77). Catalysed by 2-oxo-3-hexenedioate decarboxylase: dmpH (ACLO_a0138).
